Organism: Prasinoderma coloniale
Source: MapMan bin assignment (PLAZA 5.0)

Genes assigned to this bin (1):
- PRCOL_00003292

MapMan bin: DNA damage response > homologous recombination repair (HR) > DNA resection MRE11-RAD50-NBS1 (MRN) complex > component MRE11
Identifier: 14.3.3.1
Parent bin: DNA damage response > homologous recombination repair (HR) > DNA resection MRE11-RAD50-NBS1 (MRN) complex
